Organism: Deferribacter autotrophicus. Proteins placed by automatic annotation (unreviewed entries).

Sub-pathway: D-glycero-alpha-D-manno-heptose 7-phosphate and D-glycero-beta-D-manno-heptose 7-phosphate from sedoheptulose 7-phosphate
Step 1 of 1: D-sedoheptulose-7-phosphate isomerase (EC 5.3.1.28). Genes: gmhA (FHQ18_05775, A0A5A8F5J9)
  2 D-sedoheptulose 7-phosphate = D-glycero-alpha-D-manno-heptose 7-phosphate + D-glycero-beta-D-manno-heptose 7-phosphate [RHEA:27489]

Pathway: D-glycero-D-manno-heptose 7-phosphate biosynthesis (carbohydrate biosynthesis) in Deferribacter autotrophicus.
